L-serine biosynthesis in Penicillium camemberti FM 013

Class: Amino-acid biosynthesis. Proteins placed by automatic annotation (unreviewed entries).

Sub-pathway: L-serine from 3-phospho-D-glycerate
Step 1 of 3: phosphoglycerate dehydrogenase (EC 1.1.1.95). Genes: PCAMFM013_S011g000272 (A0A0G4PD71)
  (2R)-3-phosphoglycerate + NAD(+) = 3-phosphooxypyruvate + NADH + H(+) [RHEA:12641]
Step 1 of 3: phosphoglycerate dehydrogenase (EC 1.1.1.95); 2-oxoglutarate reductase (EC 1.1.1.399). Genes: PCAMFM013_S002g000916 (A0A0G4NYA9)
  (2R)-3-phosphoglycerate + NAD(+) = 3-phosphooxypyruvate + NADH + H(+) [RHEA:12641]
  (R)-2-hydroxyglutarate + NAD(+) = 2-oxoglutarate + NADH + H(+) [RHEA:49612]
Step 2 of 3: phosphoserine transaminase (EC 2.6.1.52). Genes: PCAMFM013_S044g000020 (A0A0G4PV98)
  O-phospho-L-serine + 2-oxoglutarate = 3-phosphooxypyruvate + L-glutamate [RHEA:14329]
  4-(phosphooxy)-L-threonine + 2-oxoglutarate = (R)-3-hydroxy-2-oxo-4-phosphooxybutanoate + L-glutamate [RHEA:16573]

Not placed at a step:
Other members. Genes: PCAMFM013_S004g000531 (A0A0G4P2P3)
